Secondary metabolism > phenolics > flavonoid biosynthesis > dihydroflavonols > flavonoid 3'-hydroxylase
Spirodela polyrhiza, MapMan bin assignment (MapMan store resource 545)

Identifier: 9.2.2.5.1
Parent bin: Secondary metabolism > phenolics > flavonoid biosynthesis > dihydroflavonols

Genes assigned to this bin (3):
- spipo0g0155000
- spipo2g0086600
- spipo2g0086700
